Organism: Rattus norvegicus (translated from human by orthology)

Regulation collected from pathway and interaction resources:
Phosphorylation at Tyr538 by Insr [HPRD, KEA, PhosphoSite, SIGNOR, Sparser, phosphoELM; PMID 16497976, 7512963, 12468540, 14699166, 14757045, 8114715, 8692915, 18377662]; Abl1 [HPRD, KEA, PhosphoSite, SIGNOR, phosphoELM; PMID 16497976, 7512963, 12468540, 14699166, 14757045, 8114715, 8692915]; Lck [HPRD, KEA, PhosphoSite, SIGNOR, phosphoELM; PMID 16497976, 7512963, 12468540, 14699166, 14757045, 8114715, 8692915]; Src [HPRD, KEA, Li2012, PhosphoSite, SIGNOR, phosphoELM; PMID 12468540, 14699166, 14757045, 7512963, 8114715, 8692915]; Lyn [PhosphoSite, Sparser; PMID 28811476, 30941127, 31057544]; Lck [SIGNOR; PMID 8114715]; Insr [SIGNOR; PMID 7512963]
Phosphorylation at Tyr566 by Src [SIGNOR; PMID 14699166]; Lck [SIGNOR; PMID 8114715]; Lyn [SIGNOR; PMID 10574931]
Phosphorylation at Ser593 by Fyn [SIGNOR; PMID 28811476]; Prkca [SIGNOR; PMID 15269224]; Prkcq [SIGNOR; PMID 35258455]

Target: Ptpn6
Identifier: P81718
Protein name: Tyrosine-protein phosphatase non-receptor type 6